# Pentose and glucuronate interconversions - Chlorobaculum limnaeum
KEGG pathway clz00040
Organism: Chlorobaculum limnaeum (Prokaryotes > Bacteria > Chlorobiota > Chlorobaculum)
Projected from a reference pathway through KEGG orthologs, so not all of it need apply to this organism.
Class: Metabolism > Carbohydrate metabolism

## Reactions
* UDP-glucose <=> UDP-glucuronate. UDP-glucose + H2O + 2 NAD+ <=> UDP-glucuronate + 2 NADH + 2 H+ (R00286, EC 1.1.1.22). Catalysed by UDPglucose 6-dehydrogenase: BIU88_05195.
* D-Ribulose 5-phosphate <=> D-Xylulose 5-phosphate (R01529, EC 5.1.3.1). Catalysed by ribulose-phosphate 3-epimerase: BIU88_02340.
